AGORA2 Klebsiella michiganensis FDAARGOS 66: Lipopolysaccharide biosynthesis
Organism: Klebsiella michiganensis FDAARGOS 66
30 reactions and 20 genes.
Reactions are grouped by the subsystem they have in other AGORA2 strains.

1. 3-deoxy-D-manno-octulosonic-acid 8-phosphate synthease, reversible (KDOPSr), EC 2.5.1.55
   D-Arabinose 5-phosphate + H2O + Phosphoenolpyruvate <=> 3-Deoxy-D-manno-octulosonate 8-phosphate + phosphate  (cytoplasm)
   Genes: Klebsiella_michiganensis_FDAARGOS_66__.RAST.CDS.5541

2. 3-deoxy-manno-octulosonate-8-phosphatase (KDOPP), EC 3.1.3.45
   H2O + 3-Deoxy-D-manno-octulosonate 8-phosphate => 3-Deoxy-D-manno-2-octulosonate + phosphate  (cytoplasm)
   Genes: Klebsiella_michiganensis_FDAARGOS_66__.RAST.CDS.1332

3. 3-deoxy-manno-octulosonate cytidylyltransferase (KDOCT2), EC 2.7.7.38
   CTP + 3-Deoxy-D-manno-2-octulosonate => CMP-3-deoxy-D-manno-octulosonate + Diphosphate  (cytoplasm)
   Genes: Klebsiella_michiganensis_FDAARGOS_66__.RAST.CDS.3981

4. 3-deoxy-D-manno-octulosonic acid transferase (CDOSKT), EC 2.4.99.13
   CMP-3-deoxy-D-manno-octulosonate + KDO-lipid IV(A) <=> CMP + H+ + KDO(2)-lipid IV(A)  (cytoplasm)
   Genes: Klebsiella_michiganensis_FDAARGOS_66__.RAST.CDS.1765

5. Endotoxin Synthesis (lauroyl transferase) (EDTXS1), EC 2.3.1.-
   Dodecanoyl-ACP (n-C12:0ACP) + KDO(2)-lipid IV(A) => acyl carrier protein + KDO(2)-lipid IV(A) with laurate  (cytoplasm)
   Genes: Klebsiella_michiganensis_FDAARGOS_66__.RAST.CDS.4347 or Klebsiella_michiganensis_FDAARGOS_66__.RAST.CDS.5693 or Klebsiella_michiganensis_FDAARGOS_66__.RAST.CDS.4242

6. Endotoxin Synthesis (myristoyl transferase) (EDTXS2), EC 2.3.1.-
   KDO(2)-lipid IV(A) with laurate + Myristoyl-ACP (n-C14:0ACP) => acyl carrier protein + KDO(2)-lipid (A)  (cytoplasm)

7. heptosyltransferase I (LPS core synthesis) (HEPT1), EC 2.4.1.-
   ADP-L-glycero-D-manno-heptose + KDO(2)-lipid (A) => ADP + H+ + heptosyl-kdo2-lipidA  (cytoplasm)
   Genes: Klebsiella_michiganensis_FDAARGOS_66__.RAST.CDS.1756

8. heptosyltransferase II (LPS core synthesis) (HEPT2), EC 2.4.1.-
   ADP-L-glycero-D-manno-heptose + heptosyl-kdo2-lipidA => ADP + H+ + heptosyl-heptosyl-kdo2-lipidA  (cytoplasm)
   Genes: Klebsiella_michiganensis_FDAARGOS_66__.RAST.CDS.1755

9. LPS heptose kinase I (LPS core synthesis) (HEPK1), EC 2.7.1.166
   ATP + heptosyl-heptosyl-kdo2-lipidA => ADP + H+ + phospho-heptosyl-heptosyl-kdo2-lipidA  (cytoplasm)

10. heptosyltransferase III (LPS core synthesis) (HEPT3), EC 2.4.1.-
   ADP-L-glycero-D-manno-heptose + phospho-heptosyl-heptosyl-kdo2-lipidA => ADP + H+ + heptosyl-phospho-heptosyl-heptosyl-kdo2-lipidA  (cytoplasm)
   Genes: Klebsiella_michiganensis_FDAARGOS_66__.RAST.CDS.1761

11. LPS heptose kinase II (LPS core synthesis) (HEPK2), EC 2.7.1.167
   ATP + heptosyl-phospho-heptosyl-heptosyl-kdo2-lipidA => ADP + H+ + phospho-heptosyl-phospho-heptosyl-heptosyl-kdo2-lipidA  (cytoplasm)

12. 3-deoxy-D-manno-octulosonic acid transferase III (LPS core biosynthesis) (MOAT3C), EC 2.4.99.12
   CMP-3-deoxy-D-manno-octulosonate + phospho-heptosyl-phospho-heptosyl-heptosyl-kdo2-lipidA => CMP + H+ + kdo-phospho-heptosyl-phospho-heptosyl-heptosyl-kdo2-lipidA  (cytoplasm)
   Genes: Klebsiella_michiganensis_FDAARGOS_66__.RAST.CDS.1757

13. rhamnosyltransferase I (LPS core biosynthesis) (RHAT1), EC 2.4.1.-
   dTDP-L-rhamnose + kdo-phospho-heptosyl-phospho-heptosyl-heptosyl-kdo2-lipidA => dTDP + H+ + inner core oligosaccharide lipid A (E coli)  (cytoplasm)

14. glucosyltransferase I (LPS core synthesis) (GLCTR1), EC 2.4.1.-
   inner core oligosaccharide lipid A (E coli) + UDPglucose => glucosyl-inner core oligosaccharide lipid A + H+ + UDP  (cytoplasm)
   Genes: Klebsiella_michiganensis_FDAARGOS_66__.RAST.CDS.1762

15. galactosyltransferase I (LPS core synthesis) (GALT1), EC 2.4.1.-
   glucosyl-inner core oligosaccharide lipid A + UDPglucose => galactosyl-glucosyl-inner core oligosaccharide lipid A + H+ + UDP  (cytoplasm)

16. glucosyltransferase II (LPS core synthesis) (GLCTR2), EC 2.4.1.-
   galactosyl-glucosyl-inner core oligosaccharide lipid A + UDPglucose => glucosyl-galactosyl-glucosyl-inner core oligosaccharide lipid A + H+ + UDP  (cytoplasm)

17. glucosyltransferase III (LPS core synthesis) (GLCTR3), EC 2.4.1.-
   glucosyl-galactosyl-glucosyl-inner core oligosaccharide lipid A + UDPglucose => glucosyl-glucosyl-galactosyl-glucosyl-inner core oligosaccharide lipid A + H+ + UDP  (cytoplasm)

18. heptosyltransferase IV (LPS core synthesis) (HEPT4), EC 2.4.1.56
   ADP-L-glycero-D-manno-heptose + glucosyl-glucosyl-galactosyl-glucosyl-inner core oligosaccharide lipid A => ADP + core oligosaccharide lipid A + H+  (cytoplasm)

19. 3-deoxy-D-manno-octulosonic acid transferase (MOAT), EC 2.4.99.12
   CMP-3-deoxy-D-manno-octulosonate + 2,3,23-Tetrakis(beta-hydroxymyristoyl)-D-glucosaminyl-1,6-beta-D-glucosamine 1,4-bisphosphate => CMP + H+ + KDO-lipid IV(A)  (cytoplasm)
   Genes: Klebsiella_michiganensis_FDAARGOS_66__.RAST.CDS.1765

20. sedoheptulose 7-phosphate isomerase (reversible) (S7PIr), EC 5.3.1.-
   Sedoheptulose 7-phosphate <=> D-Glycero-D-manno-heptose 7-phosphate  (cytoplasm)

21. D-glycero-D-manno-heptose 7-phosphate kinase (GMHEPK), EC 2.7.1.167, 2.7.7.70
   ATP + D-Glycero-D-manno-heptose 7-phosphate => ADP + D-Glycero-D-manno-heptose 1,7-bisphosphate + H+  (cytoplasm)

22. D-glycero-D-manno-heptose 1,7-bisphosphate phosphatase (GMHEPPA), EC 3.1.3.82, 3.1.3.83
   D-Glycero-D-manno-heptose 1,7-bisphosphate + H2O => D-Glycero-D-manno-heptose 1-phosphate + phosphate  (cytoplasm)
   Genes: Klebsiella_michiganensis_FDAARGOS_66__.RAST.CDS.2992

23. D-glycero-D-manno-hepose 1-phosphate adenyltransferase (GMHEPAT), EC 2.7.1.167, 2.7.7.70
   ATP + D-Glycero-D-manno-heptose 1-phosphate + H+ => ADP-D-glycero-D-manno-heptose + Diphosphate  (cytoplasm)

24. ADP-D-glycero-D-manno-heptose epimerase (AGMHE), EC 5.1.3.20
   ADP-D-glycero-D-manno-heptose => ADP-L-glycero-D-manno-heptose  (cytoplasm)
   Genes: Klebsiella_michiganensis_FDAARGOS_66__.RAST.CDS.1754

25. dTDP-4-dehydrorhamnose reductase, reversible (TDPDRRr), EC 1.1.1.133
   dTDP-4-dehydro-6-deoxy-L-mannose(2-) + H+ + NADPH <=> dTDP-L-rhamnose + NADP+  (cytoplasm)
   Genes: Klebsiella_michiganensis_FDAARGOS_66__.RAST.CDS.5884

26. UDP-3-O-acetylglucosamine deacetylase (UHGADA), EC 3.5.1.108
   H2O + UDP-3-O-(3-hydroxytetradecanoyl)-N-acetylglucosamine => Acetate + UDP-3-O-(3-hydroxytetradecanoyl)-D-glucosamine  (cytoplasm)
   Genes: Klebsiella_michiganensis_FDAARGOS_66__.RAST.CDS.2859

27. UDP-3-O-(3-hydroxymyristoyl)glucosamine acyltransferase (U23GAAT), EC 2.3.1.191
   (R)-3-Hydroxytetradecanoyl-[acyl-carrier protein] + UDP-3-O-(3-hydroxytetradecanoyl)-D-glucosamine => acyl carrier protein + H+ + UDP-2,3-bis(3-hydroxytetradecanoyl)glucosamine  (cytoplasm)
   Genes: Klebsiella_michiganensis_FDAARGOS_66__.RAST.CDS.2969

28. Lipid A disaccaride synthase (LPADSS), EC 2.4.1.182
   2,3-Bis(3-hydroxytetradecanoyl)-beta-D-glucosaminyl 1-phosphate + UDP-2,3-bis(3-hydroxytetradecanoyl)glucosamine => H+ + Lipid A Disaccharide + UDP  (cytoplasm)
   Genes: Klebsiella_michiganensis_FDAARGOS_66__.RAST.CDS.2972

29. Tetraacyldisaccharide 4kinase (TDSK), EC 2.7.1.130
   ATP + Lipid A Disaccharide => ADP + H+ + 2,3,23-Tetrakis(beta-hydroxymyristoyl)-D-glucosaminyl-1,6-beta-D-glucosamine 1,4-bisphosphate  (cytoplasm)
   Genes: Klebsiella_michiganensis_FDAARGOS_66__.RAST.CDS.3978

30. UDP-sugar hydrolase (USHD), EC 3.6.1.45
   H2O + UDP-2,3-bis(3-hydroxytetradecanoyl)glucosamine => 2 H+ + 2,3-Bis(3-hydroxytetradecanoyl)-beta-D-glucosaminyl 1-phosphate + UMP  (cytoplasm)
   Genes: Klebsiella_michiganensis_FDAARGOS_66__.RAST.CDS.3319